Galactose metabolism - Stenotrophomonas indicatrix
KEGG pathway sinc00052
Organism: Stenotrophomonas indicatrix (Prokaryotes > Bacteria > other Gammaproteobacteria > Stenotrophomonas)
The steps and any description are KEGG's general ones. This genome's genes are matched to them by orthology.
Class: Metabolism > Carbohydrate metabolism

Galactose degradation, Leloir pathway, galactose => alpha-D-glucose-1P (module M00632, partly present):
(1) D-Galactose <=> alpha-D-Galactose (R10619, EC 5.1.3.3). Catalysed by aldose 1-epimerase: DAIF1_21410.
(2) alpha-D-Galactose => alpha-D-Galactose 1-phosphate. Reaction R01092. No gene is listed for this step.
(3) alpha-D-Galactose 1-phosphate + UDP-glucose <=> UDP-alpha-D-galactose + D-Glucose 1-phosphate. Reaction R00955. No gene is listed for this step.
(4) UDP-alpha-D-galactose <=> UDP-glucose. UDP-glucose <=> UDP-alpha-D-galactose (R00291, EC 5.1.3.2). Catalysed by UDP-glucose 4-epimerase: galE (DAIF1_29490), DAIF1_36630.

Further reactions:
  D-Tagatose 6-phosphate <=> D-Tagatose 1,6-bisphosphate. D-Tagatose 6-phosphate + ATP <=> D-Tagatose 1,6-bisphosphate + ADP (R03236, EC 2.7.1.11). Catalysed by ATP-dependent phosphofructokinase / diphosphate-dependent phosphofructokinase: pfp (DAIF1_34220).
  D-Tagatose 1,6-bisphosphate <=> Glycerone phosphate + D-Glyceraldehyde 3-phosphate (R01069, EC 4.1.2.40). Catalysed by D-tagatose-1,6-bisphosphate aldolase subunit GatZ/KbaZ: kbaZ (DAIF1_39630).
  alpha-D-Glucose <=> alpha-D-Glucose 6-phosphate. ATP + alpha-D-Glucose <=> ADP + alpha-D-Glucose 6-phosphate (R01786, EC 2.7.1.2). Catalysed by glucokinase: glk_1 (DAIF1_16190), glk_2 (DAIF1_19380), glk_3 (DAIF1_35460).
  Sucrose => D-Glucose + D-Fructose. Sucrose + H2O <=> D-Fructose + D-Glucose (R00801, EC 3.2.1.20). Catalysed by alpha-glucosidase: malL (DAIF1_10610), susB (DAIF1_10630), DAIF1_39600.
  D-Glucose 1-phosphate <=> UDP-glucose. UTP + D-Glucose 1-phosphate <=> Diphosphate + UDP-glucose (R00289, EC 2.7.7.9). Catalysed by UTP--glucose-1-phosphate uridylyltransferase: gtaB (DAIF1_18210).
  D-Glucose 1-phosphate <=> alpha-D-Glucose 6-phosphate (R00959, EC 5.4.2.2). Catalysed by phosphomannomutase / phosphoglucomutase: DAIF1_03300, algC (DAIF1_05780).
  D-Galactosamine 6-phosphate => D-Tagatose 6-phosphate. D-Galactosamine 6-phosphate + H2O <=> D-Tagatose 6-phosphate + Ammonia (R08365, EC 3.5.99.-). Catalysed by D-galactosamine 6-phosphate deaminase/isomerase: agaS (DAIF1_39610).
